AGORA2 Filifactor alocis ATCC 35896, a genome-scale metabolic model of Filifactor alocis ATCC 35896: subsystems with one or two reactions

Aminobenzoate degradation
1. 4 hydroxybenzoate carboxy lyase phenol forming (4HBZCL)
   4-hydroxybenzoate + H+ ⇌ CO2 + Phenol  (cytosol)
   Genes: g.26890.CDS.100
2. 4-Nitrophenyl phosphate phosphohydrolase (4NTPPH2), EC 3.1.3.1, 3.1.3.2, 3.1.3.41
   4-nitrophenyl phosphate(2-) + H2O → H+ + phosphate + 4-Hydroxynitrobenzene, p-Nitrophenol  (cytosol)
   Genes: g.26890.CDS.198

Tryptophan metabolism
1. Acetyl Coenzyme A C-Acetyltransferase (ACACT1r), EC 2.3.1.9
   2 Acetyl-CoA ⇌ Acetoacetyl-CoA + CoA  (cytosol)
   Genes: g.26890.CDS.1007 or g.26890.CDS.1007
2. tryptophan synthase (indoleglycerol phosphate) (TRPS1), EC 4.2.1.20
   C-(3-Indolyl)-glycerol 3-phosphate + L-serine → Glyceraldehyde 3-phosphate + H2O + L-tryptophan  (cytosol)
   Genes: 546269.5.1094_12.peg

Heme synthesis
1. Coproporphyrinogen Oxidase (O2 Required) (CPPPGO), EC 1.3.3.3
   Coproporphyrinogen III + 2 H+ + O2 → 2 CO2 + 2 H2O + Protoporphyrinogen IX  (cytosol)
   Genes: g.26890.CDS.1820

Others
1. NG,NG-Dimethyl-L-arginine dimethylamidohydrolase (DMLARGAH), EC 3.5.3.18
   NG,NG-Dimethyl-L-arginine + H2O ⇌ L-citrulline + Dimethylamine  (cytosol)
   Genes: g.26890.CDS.1268 or g.26890.CDS.995
2. Peptide-methionine thioredoxin-disulfide S-oxidoreductase (TRDOXOX)
   H2O + Peptide-L-methionine + Oxidized thioredoxin ⇌ Peptide-L-methionine (R)-S-oxide + Reduced thioredoxin  (cytosol)
   Genes: g.26890.CDS.1129 or g.26890.CDS.1560

Histidine metabolism
1. formimidoylglutamase (FGLU), EC 3.5.3.8
   N-Formimidoyl-L-glutamate + H2O + H+ → Formamide + L-glutamate  (cytosol)
   Genes: g.26890.CDS.161
2. Imidazole Acetaldeyde Dehydrogenase (IMACTD), EC 1.2.1.3
   H2O + imidazole-4-acetaldehyde + NAD+ → 2 H+ + imidazol-4-ylacetate + NADH  (cytosol)
   Genes: g.26890.CDS.1298

Starch and sucrose metabolism
1. 3 phospho D glyceroyl phosphate alpha D glucose 1 phosphate 6 phosphotransferase (G16BPS)
   3-Phospho-D-glyceroyl phosphate + D-Glucose 1-phosphate ⇌ 3-Phospho-D-glycerate + Alpha-D-Glucose 1,6-bisphosphate  (cytosol)
   Genes: g.26890.CDS.291
2. maltose trehalose isomerase (MTI), EC 5.4.99.16
   Trehalose ⇌ Maltose  (cytosol)
   Genes: g.26890.CDS.171

Ascorbate and aldarate metabolism
1. galactarate dehydratase (GALCTD), EC 4.2.1.42
   D-Galactarate → 5-Dehydro-4-deoxy-D-glucarate + H2O  (cytosol)
   Genes: g.26890.CDS.1689

Galactose metabolism
1. UTP-Glucose-1-Phosphate Uridylyltransferase (GALU), EC 2.7.7.9
   D-Glucose 1-phosphate + H+ + UTP ⇌ Diphosphate + UDPglucose  (cytosol)

tRNA Charging
1. Glutamyl-tRNA synthetase (GLUTRS), EC 6.1.1.17
   ATP + L-glutamate + tRNA (Glu) → AMP + L-Glutamyl-tRNA(Glu) + Diphosphate  (cytosol)
   Genes: g.26890.CDS.915

Miscellaneous
1. NADH peroxidase (H2O2D)
   Hydrogen peroxide + H+ + NADH ⇌ 2 H2O + NAD+  (cytosol)
   Genes: g.26890.CDS.1202 or g.26890.CDS.1202

Biosynthesis of siderophore group nonribosomal peptides
1. isochorismatase (ICHORT), EC 3.3.2.1
   H2O + Isochorismate → 2,3-Dihydro-2,3-dihydroxybenzoate + Pyruvate  (cytosol)
   Genes: g.26890.CDS.810

Lipopolysaccharide biosynthesis
1. 3-deoxy-manno-octulosonate cytidylyltransferase (KDOCT2), EC 2.7.7.38
   CTP + 3-Deoxy-D-manno-2-octulosonate → CMP-3-deoxy-D-manno-octulosonate + Diphosphate  (cytosol)
   Genes: g.26890.CDS.873

Phenylalanine metabolism
1. L-arogenate:2-oxoglutarate aminotransferase (LARGNAT), EC 2.6.1.57
   L-Arogenate + Oxaloacetate ⇌ L-aspartate + Prephenate  (cytosol)
   Genes: 546269.5.906_21.peg
2. Phenylalanine Transaminase (PHETA1), EC 2.6.1.1, 2.6.1.42, 2.6.1.5, 2.6.1.57, 2.6.1.58, 2.6.1.9
   2-Oxoglutarate + L-phenylalanine ⇌ L-glutamate + keto-phenylpyruvate  (cytosol)
   Genes: 546269.5.906_21.peg

Unassigned
1. Oxaloacetate Decarboxylase (OAADC), EC 1.1.1.38, 1.1.1.40, 4.1.1.-, 4.1.1.3
   H+ + Oxaloacetate → CO2 + Pyruvate  (cytosol)
   Genes: g.26890.CDS.66
2. ATP:(R)-Glycerate 3-Phosphotransferase Ec:2.7.1.31 (r0339)
   ATP + D-glycerate → 3-Phospho-D-glycerate + ADP + H+  (cytosol)
   Genes: g.26890.CDS.394

Fructose and mannose metabolism
1. Phosphomannomutase (PMANM), EC 5.4.2.8
   D-Mannose 1-phosphate ⇌ D-Mannose 6-phosphate  (cytosol)
   Genes: g.26890.CDS.1369

Pentose and glucuronate interconversions
1. L-ribulose-5-phosphate 3-epimerase (RB5PE), EC 5.1.3.22, 5.-.-.-
   L-Ribulose 5-phosphate ⇌ L-Xylulose 5-phosphate  (cytosol)
   Genes: 546269.5.213_38.peg
2. UDPglucoseNAD+ oxidoreductase (UDPGDr), EC 1.1.1.22
   H2O + 2 NAD+ + UDPglucose ⇌ 3 H+ + 2 NADH + UDP-D-glucuronate  (cytosol)

Selenoamino acid metabolism
1. Se-Adenosylselenohomocysteine Hydrolase (SEAHCYSHYD), EC 3.3.1.1
   H2O + Se-Adenosylselenohomocysteine → Adenosine + Selenohomocysteine  (cytosol)
   Genes: g.26890.CDS.810

Nucleotide sugar metabolism
1. DTDPglucose 4, 6-Dehydratase (TDPGDH), EC 4.2.1.46
   dTDP-glucose(2-) → dTDP-4-dehydro-6-deoxy-alpha-D-glucose(2-) + H2O  (cytosol)
   Genes: g.26890.CDS.1689

Sulfur metabolism
1. Thioredoxin reductase (EC 1.8.1.9) (TRDRr)
   H+ + NADPH + Oxidized thioredoxin ⇌ NADP+ + Reduced thioredoxin  (cytosol)
   Genes: g.26890.CDS.1178
2. Thiosulfate thiol sulfurtransferase (TSULST)
   2 Reduced glutathione + thiosulfate(2-) ⇌ Oxidized glutathione + Hydrogen sulfide + Sulfite  (cytosol)
   Genes: g.26890.CDS.421 or g.26890.CDS.626

Tyrosine metabolism
1. Tyrosine Transaminase (TYRTA), EC 2.6.1.1, 2.6.1.5, 2.6.1.57, 2.6.1.9
   2-Oxoglutarate + L-tyrosine ⇌ 3-(4-hydroxyphenyl)pyruvate + L-glutamate  (cytosol)
   Genes: 546269.5.906_21.peg